Organism: Populus trichocarpa
Source: MapMan bin assignment (PLAZA 5.0)

Genes assigned to this bin (3):
- LOC7462682 (probable peroxygenase 4)
- LOC7482909 (probable peroxygenase 4)
- LOC7459986 (peroxygenase 1)

MapMan bin: Lipid metabolism > lipid droplet-associated activities > peroxygenase (CALEOSIN/CLO/PXG)
Identifier: 5.9.3
Parent bin: Lipid metabolism > lipid droplet-associated activities
